Adenosylcobalamin biosynthesis in Pseudobutyrivibrio xylanivorans DSM 14809

Class: Cofactor biosynthesis. Proteins placed by automatic annotation (unreviewed entries).

Sub-pathway: cob(II)yrinate a,c-diamide from sirohydrochlorin (anaerobic route)
Step 6 of 10: cobalt-precorrin-5B (C(1))-methyltransferase (EC 2.1.1.195). Genes: cbiD (SAMN02745725_00693, A0A1M6CFS5)
  Co-precorrin-5B + S-adenosyl-L-methionine = Co-precorrin-6A + S-adenosyl-L-homocysteine [RHEA:26285]

Sub-pathway: adenosylcobalamin from cob(II)yrinate a,c-diamide
Step 5 of 7: adenosylcobinamide-phosphate guanylyltransferase (EC 2.7.7.62); adenosylcobinamide kinase (EC 2.7.1.156). Genes: SAMN02745725_00685 (A0A1M6CEH9)
  adenosylcob(III)inamide phosphate + GTP + H(+) = adenosylcob(III)inamide-GDP + diphosphate [RHEA:22712]
  adenosylcob(III)inamide + ATP = adenosylcob(III)inamide phosphate + ADP + H(+) [RHEA:15769]
  adenosylcob(III)inamide + GTP = adenosylcob(III)inamide phosphate + GDP + H(+) [RHEA:15765]
Step 7 of 7: adenosylcobinamide-GDP ribazoletransferase (EC 2.7.8.26). Genes: cobS (SAMN02745725_00684, A0A1M6CEC5)
  alpha-ribazole 5'-phosphate + adenosylcob(III)inamide-GDP = adenosylcob(III)alamin 5'-phosphate + GMP + H(+) [RHEA:23560]
  alpha-ribazole + adenosylcob(III)inamide-GDP = adenosylcob(III)alamin + GMP + H(+) [RHEA:16049]

Not placed at a step:
Member: tRNA (guanine(46)-N(7))-methyltransferase (EC 2.1.1.33). Genes: SAMN02745725_00688 (A0A1M6CEP7)
  guanosine(46) in tRNA + S-adenosyl-L-methionine = N(7)-methylguanosine(46) in tRNA + S-adenosyl-L-homocysteine [RHEA:42708]
Other members. Genes: SAMN02745725_00368 (A0A1M6B836), SAMN02745725_00656 (A0A1M6CBV0), cobD (SAMN02745725_00681, A0A1M6CDZ5), SAMN02745725_00683 (A0A1M6CE52), SAMN02745725_00689 (A0A1M6CEW8), cobQ (SAMN02745725_00692, A0A1M6CF96), SAMN02745725_00695 (A0A1M6CFI7)
